Glycerophospholipid metabolism in Malonomonas rubra DSM 5091

Class: Membrane lipid metabolism. Proteins placed by automatic annotation (unreviewed entries).

Member: glycerol-3-phosphate dehydrogenase [NAD(P)(+)] (EC 1.1.1.94); glycerol-3-phosphate dehydrogenase (NAD(+)) (EC 1.1.1.8). Genes: gpsA (SAMN02745165_02512, A0A1M6JTV3)
  sn-glycerol 3-phosphate + NAD(+) = dihydroxyacetone phosphate + NADH + H(+) [RHEA:11092]
  sn-glycerol 3-phosphate + NADP(+) = dihydroxyacetone phosphate + NADPH + H(+) [RHEA:11096]
